One subsystem of Path2Models BMID000000141559, a genome-scale metabolic model of Aerococcus urinae (strain ACS-120-V-Col10a): 1 reaction and 4 genes.
The model assigns no subsystems; reactions are grouped by the KEGG pathway of their KEGG reaction, so a group may be only a fragment of its pathway. Arrows are two-way because the pipeline did not curate directions.

- indole + D-glyceraldehyde 3-phosphate ⇌ (1S,2R)-1-C-(indol-3-yl)glycerol 3-phosphate(2-) in the intracellular. (1S,2R)-1-C-(indol-3-yl)glycerol 3-phosphate D-glyceraldehyde-3-phosphate-lyase (EC 4.1.2.8, 4.2.1.20), encoded by HMPREF9243_1890 or MetaCyc_GI3R_32_MONOMER or MetaCyc_GI3R_1862_MONOMER or MetaCyc_GI3R_1863_MONOMER.

Genes: HMPREF9243_1890, MetaCyc_GI3R_32_MONOMER, MetaCyc_GI3R_1862_MONOMER, MetaCyc_GI3R_1863_MONOMER

Subsystem: Benzoxazinoid biosynthesis